One subsystem of EMBL GEMs Legionella tucsonensis ATCC 49180, a genome-scale metabolic model of Legionella tucsonensis ATCC 49180: 9 reactions and 10 genes.
The model file names no subsystems; reactions are grouped by the subsystem or pathway that their identifiers have in BiGG, VMH, KEGG or MetaCyc, so a group may be only a fragment of its pathway.

reaction | equation | compartment | EC | gene rule | PMID
Glucose 6-phosphate dehydrogenase | D-Glucose 6-phosphate + Nicotinamide adenine dinucleotide phosphate <-> 6-phospho-D-glucono-1,5-lactone + H+ + Nicotinamide adenine dinucleotide phosphate - reduced | cytosol | 1.1.1.49 | WP_058521458.1 | -
6-phosphogluconolactonase | 6-phospho-D-glucono-1,5-lactone + H2O -> 6-Phospho-D-gluconate + H+ | cytosol | 3.1.1.31 | WP_058521457.1 | -
6-phosphogluconate dehydratase | 6-Phospho-D-gluconate -> 2-Dehydro-3-deoxy-D-gluconate 6-phosphate + H2O | cytosol | 4.2.1.12 | WP_058521456.1 | -
2-dehydro-3-deoxy-phosphogluconate aldolase | 2-Dehydro-3-deoxy-D-gluconate 6-phosphate -> Glyceraldehyde 3-phosphate + Pyruvate | cytosol | 4.1.2.55 | WP_058520007.1 or WP_058521454.1 | -
Transketolase | Alpha-D-Ribose 5-phosphate + D-Xylulose 5-phosphate <-> Glyceraldehyde 3-phosphate + Sedoheptulose 7-phosphate | cytosol | 2.2.1.1 | WP_058519699.1 | -
Transketolase | D-Erythrose 4-phosphate + D-Xylulose 5-phosphate <-> D-Fructose 6-phosphate + Glyceraldehyde 3-phosphate | cytosol | 2.2.1.1 | WP_058519699.1 | -
Glucose 6 phosphate isomerase | D-Glucose 6-phosphate <-> Beta D glucose 6 phosphate | cytosol | 5.3.1.9 | WP_058521028.1 | -
Ribose-5-phosphate isomerase | Alpha-D-Ribose 5-phosphate <-> D-Ribulose 5-phosphate | cytosol | 5.3.1.6 | WP_058519636.1 or WP_058520374.1 | -
Ribulose 5-phosphate 3-epimerase | D-Ribulose 5-phosphate <-> D-Xylulose 5-phosphate | cytosol | 5.1.3.1 | WP_058520881.1 | -

Genes: WP_058520007.1, WP_058521454.1, WP_058521456.1, WP_058521458.1, WP_058521028.1, WP_058521457.1, WP_058520881.1, WP_058519636.1, WP_058520374.1, WP_058519699.1

Subsystem: Pentose phosphate pathway